Organism: Aquilegia oxysepala
Source: MapMan bin assignment (PLAZA 5.0)

Complex/Cyclosome (APC/C)-dependent ubiquitination (22):
Aqoxy1G01488, Aqoxy24s001, Aqoxy2G00088, Aqoxy2G00107, Aqoxy2G00125, Aqoxy2G00274, Aqoxy2G02254, Aqoxy3G02037, Aqoxy3G02046, Aqoxy3G02102, Aqoxy3G02559, Aqoxy3G02567, Aqoxy3G03142, Aqoxy3G03456, Aqoxy4G00276, Aqoxy4G02502, Aqoxy4G03245, Aqoxy5G00678, Aqoxy6G01133, Aqoxy7G00501, Aqoxy7G03085, Aqoxy7G03886

MapMan bin: Cell cycle organisation > mitosis and meiosis > metaphase to anaphase transition
Identifier: 13.3.3
Parent bin: Cell cycle organisation > mitosis and meiosis
Child terms with annotated genes: Cell cycle organisation > mitosis and meiosis > metaphase to anaphase transition > Anaphase-Promoting Complex/Cyclosome (APC/C)-dependent ubiquitination (22)
